AMP biosynthesis via de novo pathway in Allobosea psychrotolerans

Class: Purine metabolism. Proteins placed by automatic annotation (unreviewed entries).

Sub-pathway: AMP from IMP
Step 1 of 2: adenylosuccinate synthase (EC 6.3.4.4). Genes: purA (CYD53_108185, A0A2S4M8J5)
  IMP + L-aspartate + GTP = N(6)-(1,2-dicarboxyethyl)-AMP + GDP + phosphate + 2 H(+) [RHEA:15753]
Step 2 of 2: adenylosuccinate lyase (EC 4.3.2.2). Genes: CYD53_103105 (A0A2S4MGX6)
  N(6)-(1,2-dicarboxyethyl)-AMP = fumarate + AMP [RHEA:16853]
  (2S)-2-[5-amino-1-(5-phospho-beta-D-ribosyl)imidazole-4-carboxamido]succinate = 5-amino-1-(5-phospho-beta-D-ribosyl)imidazole-4-carboxamide + fumarate [RHEA:23920]
